# Protein translocation > endoplasmic reticulum > co-translational insertion system > SRP (signal recognition particle) complex

Organism: Arabidopsis thaliana
Source: MapMan bin assignment (PLAZA 5.0)

Protein translocation > endoplasmic reticulum > co-translational insertion system > SRP (signal recognition particle) complex > component SRP19 (1):
- AT1G48160 (signal recognition particle 19 kDa protein, putative / SRP19)

Protein translocation > endoplasmic reticulum > co-translational insertion system > SRP (signal recognition particle) complex > component SRP72 (2):
- AT1G67650 (SRP72 RNA-binding domain-containing protein)
- AT1G67680 (SRP72 RNA-binding domain-containing protein)

Protein translocation > endoplasmic reticulum > co-translational insertion system > SRP (signal recognition particle) complex > component SRP9 (1):
- AT3G49100 (Signal recognition particle, SRP9/SRP14 subunit)

Protein translocation > endoplasmic reticulum > co-translational insertion system > SRP (signal recognition particle) complex > component SRP14 (1):
- AT2G43640 (Signal recognition particle, SRP9/SRP14 subunit)

Protein translocation > endoplasmic reticulum > co-translational insertion system > SRP (signal recognition particle) complex > component SRP54 (3):
AT1G48900 AT5G49500 ATHSRP54A

Protein translocation > endoplasmic reticulum > co-translational insertion system > SRP (signal recognition particle) complex > component SRP68 (1):
- AT5G61970 (signal recognition particle-related / SRP-like protein)

Identifier: 23.3.1.1
Parent bin: Protein translocation > endoplasmic reticulum > co-translational insertion system
Child terms with annotated genes: Protein translocation > endoplasmic reticulum > co-translational insertion system > SRP (signal recognition particle) complex > component SRP19 (1); Protein translocation > endoplasmic reticulum > co-translational insertion system > SRP (signal recognition particle) complex > component SRP72 (2); Protein translocation > endoplasmic reticulum > co-translational insertion system > SRP (signal recognition particle) complex > component SRP9 (1); Protein translocation > endoplasmic reticulum > co-translational insertion system > SRP (signal recognition particle) complex > component SRP14 (1); Protein translocation > endoplasmic reticulum > co-translational insertion system > SRP (signal recognition particle) complex > component SRP54 (3); Protein translocation > endoplasmic reticulum > co-translational insertion system > SRP (signal recognition particle) complex > component SRP68 (1)
